L-ornithine biosynthesis I in Saccharina japonica
Subsystem of 16bestgem Saccharina japonica, a genome-scale metabolic model of Saccharina japonica. It holds 5 reactions and 13 genes.

- N-acetyl-L-ornithine + H2O → L-ornithine + acetate in the cytosol. N2-Acetyl-L-ornithine amidohydrolase, encoded by (SJ01931) or (SJ22394).
- N-acetyl-L-ornithine + 2-oxoglutarate ⇌ L-glutamate + N-acetyl-L-glutamate 5-semialdehyde in the cytosol. N2-Acetyl-L-ornithine:2-oxoglutarate aminotransferase, encoded by (SJ07216) or (SJ09475).
- N-acetyl-L-glutamate 5-semialdehyde + NADP+ + phosphate ⇌ H+ + N-acetylglutamyl-phosphate + NADPH in the cytosol. N-Acetyl-L-glutamate-5-semialdehyde:NADP+ 5-oxidoreductase, encoded by (SJ19144) or (SJ17774) or (SJ19186) or (SJ08677).
- N-acetyl-L-glutamate + ATP ⇌ N-acetylglutamyl-phosphate + ADP in the cytosol. ATP:N-acetyl-L-glutamate 5-phosphotransferase, encoded by (SJ19144) or (SJ17774) or (SJ09366).
- L-glutamate + acetyl-CoA ⇌ CoA + H+ + N-acetyl-L-glutamate in the cytosol. acetyl-CoA:L-glutamate N-acetyltransferase, encoded by (SJ18007) or (SJ13368) or (SJ09581) or (SJ05827) or (SJ17774).